L-methionine biosynthesis via de novo pathway in Helicobacter enhydrae

Class: Amino-acid biosynthesis. Proteins placed by automatic annotation (unreviewed entries).

Sub-pathway: L-homoserine from L-aspartate
Step 1 of 3: aspartate kinase (EC 2.7.2.4). Genes: BBW65_06855 (A0A1B1U713)
  L-aspartate + ATP = 4-phospho-L-aspartate + ADP [RHEA:23776]
Step 2 of 3: aspartate-semialdehyde dehydrogenase (EC 1.2.1.11). Genes: asd (BBW65_06100, A0A1B1U6S1)
  L-aspartate 4-semialdehyde + phosphate + NADP(+) = 4-phospho-L-aspartate + NADPH + H(+) [RHEA:24284]
Step 3 of 3: homoserine dehydrogenase (EC 1.1.1.3). Genes: BBW65_04375 (A0A1B1U5S6)
  L-homoserine + NADP(+) = L-aspartate 4-semialdehyde + NADPH + H(+) [RHEA:15761]
